EMBL GEMs Mycoplasma leonicaptivi ATCC 49890: Transport
Organism: Mycoplasma leonicaptivi ATCC 49890
47 reactions and 13 genes.
The model file names no subsystems; reactions are grouped by the subsystem or pathway that their identifiers have in BiGG, VMH, KEGG or MetaCyc, so a group may be only a fragment of its pathway.

- Phosphoenolpyruvate [cytosol] + N-Acetyl-D-glucosamine [extracellular space] -> N-Acetyl-D-glucosamine 6-phosphate [cytosol] + Pyruvate [cytosol]. N-Acetyl-D-glucosamine transport via PEP:Pyr PTS, encoded by WP_027120946.1 and WP_027121303.1 and WP_027121368.1.
- N-Acetyl-D-mannosamine [extracellular space] + H+ [extracellular space] -> N-Acetyl-D-mannosamine [cytosol] + H+ [cytosol]. N acetyl D mannosamine proton symport, no gene assigned.
- AMP [extracellular space] + H+ [extracellular space] <-> AMP [cytosol] + H+ [cytosol]. AMP transport inout via proton symport, no gene assigned.
- L-Aspartate [extracellular space] + H+ [extracellular space] <-> L-Aspartate [cytosol] + H+ [cytosol]. L aspartate reversible transport via proton symport, no gene assigned.
- ATP [cytosol] + Calcium [cytosol] + H2O [cytosol] -> ADP [cytosol] + H+ [cytosol] + Phosphate [cytosol] + Calcium [extracellular space]. Calcium efflux  via ABC system (EC 3.6.3, 3.6.3.8), encoded by WP_027121017.1.
- Calcium [cytosol] + H+ [extracellular space] <-> H+ [cytosol] + Calcium [extracellular space]. Calcium transport inout via proton antiporter, no gene assigned.
- H+ [cytosol] + 2 Chloride [extracellular space] <-> 2 Chloride [cytosol] + H+ [extracellular space]. Chloride transport via proton antiport (2:1) (periplasm), no gene assigned.
- Coenzyme A [extracellular space] <-> Coenzyme A [cytosol]. COAt, no gene assigned.
- Cytosine [extracellular space] + H+ [extracellular space] -> Cytosine [cytosol] + H+ [cytosol]. Cytosine transport in via proton symport, no gene assigned.
- ATP [cytosol] + H2O [cytosol] + Cu2+ [extracellular space] -> ADP [cytosol] + Cu2+ [cytosol] + H+ [cytosol] + Phosphate [cytosol]. Copper transport via ABC system (EC 3.6.3.4), no gene assigned.
- Cys-Gly [extracellular space] + H+ [extracellular space] -> Cys-Gly [cytosol] + H+ [cytosol]. Cys Gly transport in via symport, no gene assigned.
- D-Alanine [extracellular space] + H+ [extracellular space] <-> D-Alanine [cytosol] + H+ [cytosol]. D-alanine transport via proton symport, no gene assigned.
- Dodecanoate (n-C12:0) [periplasm] + H+ [periplasm] -> Dodecanoate (n-C12:0) [cytosol] + H+ [cytosol]. Dodecanoate transport via proton symport, no gene assigned.
- H+ [extracellular space] + Dextrin [extracellular space] -> H+ [cytosol] + Dextrin [cytosol]. Dextrin transport in via proton symport, no gene assigned.
- ATP [cytosol] + H2O [cytosol] + Fe3+ [extracellular space] -> ADP [cytosol] + Fe3+ [cytosol] + H+ [cytosol] + Phosphate [cytosol]. Iron (III) transport via ABC system (EC 3.6.3.30), no gene assigned.
- H+ [extracellular space] + Folate [extracellular space] <-> H+ [cytosol] + Folate [cytosol]. Folate transport via proton simport, no gene assigned.
- Phosphoenolpyruvate [cytosol] + D-Fructose [extracellular space] -> D-Fructose 1-phosphate [cytosol] + Pyruvate [cytosol]. D-fructose transport via PEP:Pyr PTS, encoded by WP_027121395.1 or (WP_027121303.1 and WP_027121368.1 and WP_027121395.1).
- Phosphoenolpyruvate [cytosol] + Galactitol [extracellular space] -> Galactitol 1-phosphate [cytosol] + Pyruvate [cytosol]. Galactitol transport via PEP:Pyr PTS, no gene assigned.
- Phosphoenolpyruvate [cytosol] + D-Glucosamine [extracellular space] -> D-Glucosamine 6-phosphate [cytosol] + Pyruvate [cytosol]. D-glucosamine transport via PEP:Pyr PTS, encoded by WP_027121303.1 and WP_027121368.1 and WP_051521875.1.
- Phosphoenolpyruvate [cytosol] + D-Glucose [extracellular space] -> D-Glucose 6-phosphate [cytosol] + Pyruvate [cytosol]. D-glucose transport via PEP:Pyr PTS, encoded by (WP_027121158.1 and WP_036458715.1 and WP_051521875.1) or (WP_027121303.1 and WP_027121368.1 and WP_036458715.1).
- ATP [cytosol] + H2O [cytosol] + L-Glutamine [extracellular space] -> ADP [cytosol] + L-Glutamine [cytosol] + H+ [cytosol] + Phosphate [cytosol]. L-glutamine transport via ABC system (EC 3.6.3.21), no gene assigned.
- Glycerol [extracellular space] -> Glycerol [cytosol]. Glycerol transport via uniport (facilitated diffusion), encoded by WP_036458723.1.
- H+ [periplasm] + Hexadecanoate (n-C16:0) [periplasm] -> H+ [cytosol] + Hexadecanoate (n-C16:0) [cytosol]. Hexadecanoate transport via proton symport, no gene assigned.
- H+ [extracellular space] + L-Histidine [extracellular space] <-> H+ [cytosol] + L-Histidine [cytosol]. L histidine reversible transport via proton symport, no gene assigned.
- Indole 3 acetaldehyde [cytosol] <-> Indole 3 acetaldehyde [extracellular space]. Indoleacetaldehyde transport  extracellular, no gene assigned.
- H+ [extracellular space] + L-Isoleucine [extracellular space] <-> H+ [cytosol] + L-Isoleucine [cytosol]. L isoleucine reversible transport via proton symport, no gene assigned.
- ATP [cytosol] + H2O [cytosol] + Isethionate [extracellular space] -> ADP [cytosol] + H+ [cytosol] + Phosphate [cytosol] + Isethionate [cytosol]. Isethionate transport via ABC system, no gene assigned.
- H+ [extracellular space] + L-Leucine [extracellular space] <-> H+ [cytosol] + L-Leucine [cytosol]. L leucine reversible transport via proton symport, no gene assigned.
- ATP [cytosol] + H2O [cytosol] + Maltoheptaose [extracellular space] -> ADP [cytosol] + H+ [cytosol] + Maltoheptaose [cytosol] + Phosphate [cytosol]. MALTHPabc, no gene assigned.
- Phosphoenolpyruvate [cytosol] + D-Mannose [extracellular space] -> D-Mannose 6-phosphate [cytosol] + Pyruvate [cytosol]. D-mannose transport via PEP:Pyr PTS, encoded by WP_027121395.1 or (WP_027121303.1 and WP_027121368.1 and WP_027121395.1).
- Magnesium [extracellular space] -> Magnesium [cytosol]. Magnesium transport in/out via permease (no H+), encoded by WP_027121223.1.
- H+ [extracellular space] + Mn2+ [extracellular space] -> H+ [cytosol] + Mn2+ [cytosol]. Manganese transport in via proton symport, no gene assigned.
- H+ [periplasm] + Octadecanoate (n-C18:0) [periplasm] -> H+ [cytosol] + Octadecanoate (n-C18:0) [cytosol]. Octadecanoate transport via proton symport, no gene assigned.
- H+ [periplasm] + Octadecenoate (n-C18:1) [periplasm] -> H+ [cytosol] + Octadecenoate (n-C18:1) [cytosol]. Octadecenoate transport via proton symport, no gene assigned.
- H+ [extracellular space] + L-Phenylalanine [extracellular space] <-> H+ [cytosol] + L-Phenylalanine [cytosol]. L phenylalanine reversible transport via proton symport, no gene assigned.
- ATP [cytosol] + H2O [cytosol] + Diphosphate [extracellular space] -> ADP [cytosol] + H+ [cytosol] + Phosphate [cytosol] + Diphosphate [cytosol]. Diphosphate transport in via ABC system, no gene assigned.
- H+ [extracellular space] + Riboflavin [extracellular space] -> H+ [cytosol] + Riboflavin [cytosol]. Riboflavin transport in via proton symport, no gene assigned.
- H+ [extracellular space] + Sulfate [extracellular space] -> H+ [cytosol] + Sulfate [cytosol]. Sulfate transport in via proton symport, no gene assigned.
- Sulfur [extracellular space] <-> Sulfur [cytosol]. Sulfur diffusion, spontaneous (no gene).
- H+ [extracellular space] + L-Threonine [extracellular space] <-> H+ [cytosol] + L-Threonine [cytosol]. L threonine reversible transport via proton symport, no gene assigned.
- H+ [extracellular space] + L-Tryptophan [extracellular space] <-> H+ [cytosol] + L-Tryptophan [cytosol]. L tryptophan reversible transport via proton symport, no gene assigned.
- H+ [periplasm] + Tetradecanoate (n-C14:0) [periplasm] -> H+ [cytosol] + Tetradecanoate (n-C14:0) [cytosol]. Tetradecanoate transport via proton symport, no gene assigned.
- H+ [extracellular space] + L-Tyrosine [extracellular space] <-> H+ [cytosol] + L-Tyrosine [cytosol]. L tyrosine reversible transport via proton symport, no gene assigned.
- H+ [extracellular space] + L-Valine [extracellular space] <-> H+ [cytosol] + L-Valine [cytosol]. L valine reversible transport via proton symport, no gene assigned.
- ATP [cytosol] + H2O [cytosol] + Zinc [extracellular space] -> ADP [cytosol] + H+ [cytosol] + Phosphate [cytosol] + Zinc [cytosol]. Zinc transport via ABC system (EC 3.6.3.5), no gene assigned.
- ATP [cytosol] + H2O [cytosol] + Co2+ [extracellular space] -> ADP [cytosol] + Co2+ [cytosol] + H+ [cytosol] + Phosphate [cytosol]. Cobalt transport via ABC system, encoded by WP_027121088.1 and WP_027121089.1 and WP_027121090.1.
- Co2+ [cytosol] <-> Co2+ [extracellular space]. Cobalt (Co+2) transport via diffusion (extracellular to cytoplasm), no gene assigned.

Genes: WP_027120946.1, WP_027121303.1, WP_027121368.1, WP_027121017.1, WP_027121088.1, WP_027121089.1, WP_027121090.1, WP_027121395.1, WP_051521875.1, WP_027121158.1, WP_036458715.1, WP_036458723.1, WP_027121223.1